Pathway: Chloroalkane and chloroalkene degradation - Mycolicibacterium phlei
KEGG pathway mphl00625
Organism: Mycolicibacterium phlei (Prokaryotes > Bacteria > Actinomycetota > Mycolicibacterium)
Genes are placed on KEGG's reference pathway by orthology. The organism may not use every step.
Only part of this genome's gene assignments is listed here.
Class: Metabolism > Xenobiotics biodegradation and metabolism

[Reactions]
  Chloroacetaldehyde => Chloroacetic acid. Chloroacetaldehyde + NAD+ + H2O <=> Chloroacetic acid + NADH + H+ (R05286, EC 1.2.1.3). Catalysed by aldehyde dehydrogenase (NAD+): calB_1 (MPHLCCUG_00064), ald_1 (MPHLCCUG_00655), ald_2 (MPHLCCUG_00852), geoB_1 (MPHLCCUG_01566), MPHLCCUG_02135, ald_3 (MPHLCCUG_02176), geoB_2 (MPHLCCUG_02317), ald_4 (MPHLCCUG_02541), ald_5 (MPHLCCUG_02616), MPHLCCUG_03719, aldA (MPHLCCUG_04190), geoB_4 (MPHLCCUG_04875).
  Chloroacetic acid => Glycolate. Chloroacetic acid + H2O <=> Glycolate + Hydrochloric acid (R05287, EC 3.8.1.2). Catalysed by 2-haloacid dehalogenase: hdl_IVa (MPHLCCUG_00067).
  trans-3-Chloro-2-propene-1-ol => trans-3-Chloroallyl aldehyde. trans-3-Chloro-2-propene-1-ol + NAD+ <=> trans-3-Chloroallyl aldehyde + NADH + H+ (R05233, EC 1.1.1.1). Catalysed by S-(hydroxymethyl)glutathione dehydrogenase / alcohol dehydrogenase: MPHLCCUG_00648; acetaldehyde dehydrogenase / alcohol dehydrogenase: adhE (MPHLCCUG_00294); alcohol dehydrogenase, propanol-preferring: adhT_1 (MPHLCCUG_02385), adh (MPHLCCUG_04232), MPHLCCUG_05060.
  trans-3-Chloroallyl aldehyde => trans-3-Chloroacrylic acid. trans-3-Chloroallyl aldehyde + H2O <=> trans-3-Chloroacrylic acid + 2 H+ (R05237, EC 1.2.1.3). Catalysed by aldehyde dehydrogenase (NAD+): calB_1, ald_1, ald_2, geoB_1, MPHLCCUG_02135, ald_3, geoB_2, ald_4, ald_5, MPHLCCUG_03719, aldA, geoB_4.
  cis-3-Chloro-2-propene-1-ol => cis-3-Chloroallyl aldehyde. cis-3-Chloro-2-propene-1-ol + NAD+ <=> cis-3-Chloroallyl aldehyde + NADH + H+ (R05234, EC 1.1.1.1). Catalysed by S-(hydroxymethyl)glutathione dehydrogenase / alcohol dehydrogenase: MPHLCCUG_00648; acetaldehyde dehydrogenase / alcohol dehydrogenase: adhE; alcohol dehydrogenase, propanol-preferring: adhT_1, adh, MPHLCCUG_05060.
  cis-3-Chloroallyl aldehyde => cis-3-Chloroacrylic acid. cis-3-Chloroallyl aldehyde + H2O <=> cis-3-Chloroacrylic acid + 2 H+ (R05238, EC 1.2.1.3). Catalysed by aldehyde dehydrogenase (NAD+): calB_1, ald_1, ald_2, geoB_1, MPHLCCUG_02135, ald_3, geoB_2, ald_4, ald_5, MPHLCCUG_03719, aldA, geoB_4.
